Organism: Sediminibacterium ginsengisoli. Proteins placed by automatic annotation (unreviewed entries).

Sub-pathway: chorismate from D-erythrose 4-phosphate and phosphoenolpyruvate
Step 3 of 7: 3-dehydroquinate dehydratase (EC 4.2.1.10). Genes: aroQ (SAMN04488132_10966, A0A1T4QTD6)
  3-dehydroquinate = 3-dehydroshikimate + H2O [RHEA:21096]
Step 5 of 7: shikimate kinase (EC 2.7.1.71). Genes: aroK (SAMN04488132_102485, A0A1T4LGB0)
  shikimate + ATP = 3-phosphoshikimate + ADP + H(+) [RHEA:13121]
Step 6 of 7: 3-phosphoshikimate 1-carboxyvinyltransferase (EC 2.5.1.19). Genes: aroA (SAMN04488132_10990, A0A1T4QT70)
  3-phosphoshikimate + phosphoenolpyruvate = 5-O-(1-carboxyvinyl)-3-phosphoshikimate + phosphate [RHEA:21256]
Step 7 of 7: chorismate synthase (EC 4.2.3.5). Genes: aroC (SAMN04488132_10989, A0A1T4QTB4)
  5-O-(1-carboxyvinyl)-3-phosphoshikimate = chorismate + phosphate [RHEA:21020]

Pathway: chorismate biosynthesis (metabolic intermediate biosynthesis) in Sediminibacterium ginsengisoli.
